Caloranaerobacter_azorensis_H53214_SEED_model (LuisSoares/MMinte): Nicotinate and nicotinamide metabolism
Organism: Caloranaerobacter azorensis H53214
14 reactions and 20 genes.
The model file names no subsystems; reactions are grouped by the subsystem or pathway that their identifiers have in BiGG, VMH, KEGG or MetaCyc, so a group may be only a fragment of its pathway.

- ATP + NAD ⇌ NADP + ADP + H+ in the cytosol_0. ATP:NAD+ 2'-phosphotransferase (EC 2.7.1.23), encoded by fig|1156417.3.peg.841.
- H2O + 2,6-Dihydroxypseudooxynicotine ⇌ H+ + 2,6-Dihydroxypyridine + 4-Methylaminobutyrate in the cytosol_0. 2,6-dihydroxypseudooxynicotinehydrolase (EC 3.7.1.-, 3.7.1.19), encoded by fig|1156417.3.peg.1806.
- O2 + L-Aspartate → H2O2 + H+ + Iminoaspartate in the cytosol_0. L aspartate oxygen oxidoreductase (EC 1.4.3.16), encoded by fig|1156417.3.peg.908 or RefSeq.1156417.3.AZTB01000016.CDS.12535.14034.fwd.
- Glycerone-phosphate + Iminoaspartate → 2 H2O + Phosphate + Quinolinate in the cytosol_0. glycerone phosphate iminosuccinate alkyltransferase cyclizing (EC 2.5.1.72), encoded by fig|1156417.3.peg.907 or RefSeq.1156417.3.AZTB01000016.CDS.11612.12523.fwd.
- H+ + PRPP + Quinolinate → CO2 + PPi + Nicotinate ribonucleotide in the cytosol_0. Nicotinate nucleotide pyrophosphate phosphoribosyltransferase carboxylating (EC 2.4.2.19), encoded by fig|1156417.3.peg.909.
- H2O + Nicotinate ribonucleotide ⇌ Phosphate + Nicotinate D-ribonucleoside in the cytosol_0. Nicotinate D-ribonucleotide phosphohydrolase (EC 3.1.3.5), encoded by fig|1156417.3.peg.1123.
- Phosphate + Nicotinate D-ribonucleoside ⇌ H+ + Niacin + Ribose 1-phosphate in the cytosol_0. Nicotinate D-ribonucleoside:orthophosphate ribosyltransferase (EC 2.4.2.1), encoded by fig|1156417.3.peg.24 or fig|1156417.3.peg.23 or RefSeq.1156417.3.AZTB01000001.CDS.19547.20365.rev or RefSeq.1156417.3.AZTB01000001.CDS.18695.19525.rev.
- Phosphate + N-Ribosylnicotinamide ⇌ H+ + Nicotinamide + Ribose 1-phosphate in the cytosol_0. N-Ribosylnicotinamide:orthophosphate ribosyltransferase (EC 2.4.2.1), encoded by (fig|1156417.3.peg.24 or fig|1156417.3.peg.23 or RefSeq.1156417.3.AZTB01000001.CDS.19547.20365.rev or RefSeq.1156417.3.AZTB01000001.CDS.18695.19525.rev) or (fig|1156417.3.peg.24 or fig|1156417.3.peg.23).
- ATP + Nicotinate ribonucleotide ⇌ PPi + Deamido-NAD in the cytosol_0. ATP:nicotinamide-nucleotide adenylyltransferase (EC 2.7.7.1, 2.7.7.18), encoded by (RefSeq.1156417.3.AZTB01000036.CDS.18464.19051.rev or fig|1156417.3.peg.1516) or (RefSeq.1156417.3.AZTB01000036.CDS.18464.19051.rev or fig|1156417.3.peg.1516).
- H2O + ATP + L-Glutamine + Deamido-NAD → NAD + PPi + AMP + L-Glutamate + 2 H+ in the cytosol_0. Deamido-NAD+:L-glutamine amido-ligase (AMP-forming) (EC 6.3.5.1), encoded by RefSeq.1156417.3.AZTB01000043.CDS.3629.5830.fwd or RefSeq.1156417.3.AZTB01000043.CDS.2925.3629.fwd or RefSeq.1156417.3.AZTB01000043.CDS.2674.2922.fwd.
- ATP + NH3 + Deamido-NAD → NAD + PPi + AMP + 2 H+ in the cytosol_0. deamido NAD ammonia ligase AMP forming (EC 6.3.1.5, 6.3.5.1), encoded by (RefSeq.1156417.3.AZTB01000078.CDS.1599.2324.rev or fig|1156417.3.peg.2189) or (RefSeq.1156417.3.AZTB01000043.CDS.3629.5830.fwd or RefSeq.1156417.3.AZTB01000043.CDS.2925.3629.fwd or RefSeq.1156417.3.AZTB01000043.CDS.2674.2922.fwd).
- H2O + Nicotinamide ribonucleotide → Phosphate + N-Ribosylnicotinamide in the cytosol_0. Nicotinamide ribonucleotide phosphohydrolase (EC 3.1.3.5), encoded by fig|1156417.3.peg.1123.
- ATP + N-Ribosylnicotinamide ⇌ ADP + H+ + Nicotinamide ribonucleotide in the cytosol_0. ATP:N-ribosylnicotinamide 5'-phosphotransferase (EC 2.7.1.22), encoded by fig|1156417.3.peg.810.
- ATP + Nicotinamide ribonucleotide ⇌ NAD + PPi in the cytosol_0. ATP:nicotinamide-nucleotide adenylyltransferase (EC 2.7.7.1, 2.7.7.18), encoded by RefSeq.1156417.3.AZTB01000036.CDS.18464.19051.rev or fig|1156417.3.peg.1516.

Genes: fig|1156417.3.peg.907, RefSeq.1156417.3.AZTB01000016.CDS.11612.12523.fwd, fig|1156417.3.peg.1123, RefSeq.1156417.3.AZTB01000043.CDS.3629.5830.fwd, RefSeq.1156417.3.AZTB01000043.CDS.2925.3629.fwd, RefSeq.1156417.3.AZTB01000043.CDS.2674.2922.fwd, fig|1156417.3.peg.909, RefSeq.1156417.3.AZTB01000036.CDS.18464.19051.rev, fig|1156417.3.peg.1516, fig|1156417.3.peg.24, fig|1156417.3.peg.23, RefSeq.1156417.3.AZTB01000001.CDS.19547.20365.rev, RefSeq.1156417.3.AZTB01000001.CDS.18695.19525.rev, fig|1156417.3.peg.810, fig|1156417.3.peg.841, fig|1156417.3.peg.1806, fig|1156417.3.peg.908, RefSeq.1156417.3.AZTB01000016.CDS.12535.14034.fwd, RefSeq.1156417.3.AZTB01000078.CDS.1599.2324.rev, fig|1156417.3.peg.2189